MapMan bin: Multi-process regulation > SnRK1-kinase regulatory system
Species: Setaria italica
Database: MapMan bin assignment (PLAZA 5.0)
Identifier: 27.3
Parent bin: Multi-process regulation
Child terms with annotated genes: Multi-process regulation > SnRK1-kinase regulatory system > SnRK1 protein kinase complex (13); Multi-process regulation > SnRK1-kinase regulatory system > SnRK1-activating protein kinase (GRIK) (1); Multi-process regulation > SnRK1-kinase regulatory system > SnRK1-interacting factor (FLZ) (32)

Multi-process regulation > SnRK1-kinase regulatory system > SnRK1 protein kinase complex (13):
- Seita.2G438900
- Seita.3G116100
- Seita.3G168800
- Seita.3G196200
- Seita.5G237800
- Seita.5G255500
- Seita.5G305000
- Seita.5G431400
- Seita.7G070300
- Seita.7G082200
- Seita.9G004700
- Seita.9G424000
- Seita.9G442000

Multi-process regulation > SnRK1-kinase regulatory system > SnRK1-activating protein kinase (GRIK) (1):
- Seita.7G181800

Multi-process regulation > SnRK1-kinase regulatory system > SnRK1-interacting factor (FLZ) (32):
Seita.1G276200 Seita.1G276500 Seita.9G371100 Seita.3G105500 Seita.1G276400 Seita.7G215100 Seita.4G279600 Seita.1G068800 Seita.7G214600 Seita.7G214800 Seita.9G516300 Seita.9G147300 Seita.4G093500 Seita.1G276300 Seita.1G322700 Seita.1G215900 Seita.2G214700 Seita.5G186900 Seita.8G006500 Seita.2G187500 Seita.7G214500 Seita.7G214900 Seita.5G298300 Seita.7G215000 Seita.7G215200
Seita.5G128100 Seita.7G215300 Seita.9G265500 Seita.4G013900 Seita.6G141300 Seita.6G169000 Seita.5G211300
